Pathway: Galactose metabolism - Chitinophaga pollutisoli
KEGG pathway cpol00052
Organism: Chitinophaga pollutisoli (Prokaryotes > Bacteria > Bacteroidota > Chitinophaga)
The steps and any description are KEGG's general ones. This genome's genes are matched to them by orthology.
Only part of this genome's gene assignments is listed here.
Class: Metabolism > Carbohydrate metabolism

Galactose degradation, Leloir pathway, galactose => alpha-D-glucose-1P (module M00632, partly present)
Step 1: D-Galactose <=> alpha-D-Galactose (R10619, EC 5.1.3.3). Catalysed by aldose 1-epimerase: WJU16_03860.
Step 2: alpha-D-Galactose => alpha-D-Galactose 1-phosphate. ATP + alpha-D-Galactose <=> ADP + alpha-D-Galactose 1-phosphate (R01092, EC 2.7.1.6). Catalysed by galactokinase: galK (WJU16_07485).
Step 3: alpha-D-Galactose 1-phosphate + UDP-glucose <=> UDP-alpha-D-galactose + D-Glucose 1-phosphate. Reaction R00955.
Step 4: UDP-alpha-D-galactose <=> UDP-glucose. UDP-glucose <=> UDP-alpha-D-galactose (R00291, EC 5.1.3.2). Catalysed by UDP-glucose 4-epimerase: WJU16_00190.

Further reactions
  D-Galactonate => 2-Dehydro-3-deoxy-D-galactonate. D-Galactonate <=> 2-Dehydro-3-deoxy-D-galactonate + H2O (R03033, EC 4.2.1.6). Catalysed by galactonate dehydratase: dgoD (WJU16_20325), dgoD (WJU16_25470).
  D-Tagatose 6-phosphate <=> D-Tagatose 1,6-bisphosphate. D-Tagatose 6-phosphate + ATP <=> D-Tagatose 1,6-bisphosphate + ADP (R03236, EC 2.7.1.11). Catalysed by 6-phosphofructokinase 1: pfkA (WJU16_06225).
  D-Tagatose 6-phosphate <=> D-Tagatose 1,6-bisphosphate. CTP + D-Tagatose 6-phosphate <=> CDP + D-Tagatose 1,6-bisphosphate (R03237, EC 2.7.1.11). Catalysed by 6-phosphofructokinase 1: pfkA.
  D-Tagatose 6-phosphate <=> D-Tagatose 1,6-bisphosphate. UTP + D-Tagatose 6-phosphate <=> UDP + D-Tagatose 1,6-bisphosphate (R03238, EC 2.7.1.11). Catalysed by 6-phosphofructokinase 1: pfkA.
  D-Tagatose 6-phosphate <=> D-Tagatose 1,6-bisphosphate. ITP + D-Tagatose 6-phosphate <=> IDP + D-Tagatose 1,6-bisphosphate (R03239, EC 2.7.1.11). Catalysed by 6-phosphofructokinase 1: pfkA.
  Sucrose => D-Glucose + D-Fructose. Sucrose + H2O <=> D-Fructose + D-Glucose (R00801, EC 3.2.1.20). Catalysed by alpha-glucosidase: WJU16_12260.
